A KEGG organism pathway
Organism: Streptomyces coelicolor (Prokaryotes > Bacteria > Actinomycetota > Streptomyces)
Projected from a reference pathway through KEGG orthologs, so not all of it need apply to this organism.

## Reactions
* UDP-N-acetyl-alpha-D-glucosamine => UDP-N-acetyl-3-(1-carboxyvinyl)-D-glucosamine. Phosphoenolpyruvate + UDP-N-acetyl-alpha-D-glucosamine <=> UDP-N-acetyl-3-(1-carboxyvinyl)-D-glucosamine + Orthophosphate (R00660, EC 2.5.1.7). Catalysed by UDP-N-acetylglucosamine 1-carboxyvinyltransferase: SCE59.08 (SCO2949), StBAC16H6.33c (SCO5998).
* UDP-N-acetyl-3-(1-carboxyvinyl)-D-glucosamine => UDP-N-acetylmuramate. UDP-N-acetylmuramate + NAD+ <=> UDP-N-acetyl-3-(1-carboxyvinyl)-D-glucosamine + NADH + H+ (R03191, EC 1.3.1.98). Catalysed by UDP-N-acetylmuramate dehydrogenase: SCD82.14 (SCO4643).
* UDP-N-acetylmuramate => UDP-N-acetylmuramoyl-L-alanine. ATP + UDP-N-acetylmuramate + L-Alanine <=> ADP + Orthophosphate + UDP-N-acetylmuramoyl-L-alanine (R03193, EC 6.3.2.8). Catalysed by UDP-N-acetylmuramate--alanine ligase: SC9B1.07 (SCO6060).
* UDP-N-acetylmuramoyl-L-alanine => UDP-N-acetylmuramoyl-L-alanyl-D-glutamate. ATP + UDP-N-acetylmuramoyl-L-alanine + D-Glutamate <=> ADP + Orthophosphate + UDP-N-acetylmuramoyl-L-alanyl-D-glutamate (R02783, EC 6.3.2.9). Catalysed by UDP-N-acetylmuramoylalanine--D-glutamate ligase: SC4A10.19c (SCO2086).
* UDP-N-acetylmuramoyl-L-alanyl-gamma-D-glutamyl-L-lysine + D-Alanyl-D-alanine => UDPMurNAc(oyl-L-Ala-D-gamma-Glu-L-Lys-D-Ala-D-Ala). ATP + UDP-N-acetylmuramoyl-L-alanyl-gamma-D-glutamyl-L-lysine + D-Alanyl-D-alanine <=> ADP + Orthophosphate + UDPMurNAc(oyl-L-Ala-D-gamma-Glu-L-Lys-D-Ala-D-Ala) (R04573, EC 6.3.2.10). Catalysed by UDP-N-acetylmuramoyl-tripeptide--D-alanyl-D-alanine ligase: SC4A10.21c (SCO2088).
* UDPMurNAc(oyl-L-Ala-D-gamma-Glu-L-Lys-D-Ala-D-Ala) + di-trans,poly-cis-Undecaprenyl phosphate => MurAc(oyl-L-Ala-D-gamma-Glu-L-Lys-D-Ala-D-Ala)-diphospho-undecaprenol. UDPMurNAc(oyl-L-Ala-D-gamma-Glu-L-Lys-D-Ala-D-Ala) + di-trans,poly-cis-Undecaprenyl phosphate <=> UMP + MurAc(oyl-L-Ala-D-gamma-Glu-L-Lys-D-Ala-D-Ala)-diphospho-undecaprenol (R05629, EC 2.7.8.13). Catalysed by phospho-N-acetylmuramoyl-pentapeptide-transferase: SC4A10.20c (SCO2087).
* MurAc(oyl-L-Ala-D-gamma-Glu-L-Lys-D-Ala-D-Ala)-diphospho-undecaprenol => Undecaprenyl-diphospho-N-acetylmuramoyl-(N-acetylglucosamine)-L-alanyl-gamma-D-glutamyl-L-lysyl-D-alanyl-D-alanine. MurAc(oyl-L-Ala-D-gamma-Glu-L-Lys-D-Ala-D-Ala)-diphospho-undecaprenol + UDP-N-acetyl-alpha-D-glucosamine <=> Undecaprenyl-diphospho-N-acetylmuramoyl-(N-acetylglucosamine)-L-alanyl-gamma-D-glutamyl-L-lysyl-D-alanyl-D-alanine + UDP (R05662, EC 2.4.1.227). Catalysed by UDP-N-acetylglucosamine--N-acetylmuramyl-(pentapeptide) pyrophosphoryl-undecaprenol N-acetylglucosamine transferase: SC4A10.17c (SCO2084).
* Undecaprenyl-diphospho-N-acetylmuramoyl-(N-acetylglucosamine)-L-alanyl-gamma-D-glutamyl-L-lysyl-D-alanyl-D-alanine => Undecaprenyl-diphospho-N-acetylmuramoyl-(N-acetylglucosamine)-L-alanyl-D-isoglutaminyl-L-lysyl-D-alanyl-D-alanine. ATP + Undecaprenyl-diphospho-N-acetylmuramoyl-(N-acetylglucosamine)-L-alanyl-gamma-D-glutamyl-L-lysyl-D-alanyl-D-alanine + Ammonia <=> ADP + Orthophosphate + Undecaprenyl-diphospho-N-acetylmuramoyl-(N-acetylglucosamine)-L-alanyl-D-isoglutaminyl-L-lysyl-D-alanyl-D-alanine (R05030, EC 6.3.5.13). Catalysed by lipid II isoglutaminyl synthase (glutamine-hydrolysing): 2SCG58.13 (SCO1213); lipid II isoglutaminyl synthase (glutamine-hydrolysing): 2SCG58.12 (SCO1212).
* UDP-N-acetylmuramoyl-L-alanyl-D-glutamate => UDP-N-acetylmuramoyl-L-alanyl-gamma-D-glutamyl-meso-2,6-diaminopimelate. ATP + UDP-N-acetylmuramoyl-L-alanyl-D-glutamate + meso-2,6-Diaminoheptanedioate <=> ADP + Orthophosphate + UDP-N-acetylmuramoyl-L-alanyl-gamma-D-glutamyl-meso-2,6-diaminopimelate (R02788, EC 6.3.2.13). Catalysed by UDP-N-acetylmuramoyl-L-alanyl-D-glutamate--2,6-diaminopimelate ligase: SC4A10.22c (SCO2089).
* UDP-N-acetylmuramoyl-L-alanyl-gamma-D-glutamyl-meso-2,6-diaminopimelate + D-Alanyl-D-alanine => UDP-N-acetylmuramoyl-L-alanyl-D-glutamyl-6-carboxy-L-lysyl-D-alanyl-D-alanine. ATP + UDP-N-acetylmuramoyl-L-alanyl-gamma-D-glutamyl-meso-2,6-diaminopimelate + D-Alanyl-D-alanine <=> ADP + Orthophosphate + UDP-N-acetylmuramoyl-L-alanyl-D-glutamyl-6-carboxy-L-lysyl-D-alanyl-D-alanine (R04617, EC 6.3.2.10). Catalysed by UDP-N-acetylmuramoyl-tripeptide--D-alanyl-D-alanine ligase: SC4A10.21c.
* UDP-N-acetylmuramoyl-L-alanyl-D-glutamyl-6-carboxy-L-lysyl-D-alanyl-D-alanine + di-trans,poly-cis-Undecaprenyl phosphate => Undecaprenyl-diphospho-N-acetylmuramoyl-L-alanyl-D-glutamyl-meso-2,6-diaminopimeloyl-D-alanyl-D-alanine. UDP-N-acetylmuramoyl-L-alanyl-D-glutamyl-6-carboxy-L-lysyl-D-alanyl-D-alanine + di-trans,poly-cis-Undecaprenyl phosphate <=> UMP + Undecaprenyl-diphospho-N-acetylmuramoyl-L-alanyl-D-glutamyl-meso-2,6-diaminopimeloyl-D-alanyl-D-alanine (R05630, EC 2.7.8.13). Catalysed by phospho-N-acetylmuramoyl-pentapeptide-transferase: SC4A10.20c.
* Undecaprenyl-diphospho-N-acetylmuramoyl-L-alanyl-D-glutamyl-meso-2,6-diaminopimeloyl-D-alanyl-D-alanine => Undecaprenyl-diphospho-N-acetylmuramoyl-(N-acetylglucosamine)-L-alanyl-D-glutamyl-meso-2,6-diaminopimeloyl-D-alanyl-D-alanine. Undecaprenyl-diphospho-N-acetylmuramoyl-L-alanyl-D-glutamyl-meso-2,6-diaminopimeloyl-D-alanyl-D-alanine + UDP-N-acetyl-alpha-D-glucosamine <=> Undecaprenyl-diphospho-N-acetylmuramoyl-(N-acetylglucosamine)-L-alanyl-D-glutamyl-meso-2,6-diaminopimeloyl-D-alanyl-D-alanine + UDP (R05032, EC 2.4.1.227). Catalysed by UDP-N-acetylglucosamine--N-acetylmuramyl-(pentapeptide) pyrophosphoryl-undecaprenol N-acetylglucosamine transferase: SC4A10.17c.
* UDP-N-acetyl-3-(1-carboxyvinyl)-D-glucosamine => UDP-N-acetylmuramate. UDP-N-acetylmuramate + NADP+ <=> UDP-N-acetyl-3-(1-carboxyvinyl)-D-glucosamine + NADPH + H+ (R03192, EC 1.3.1.98). Catalysed by UDP-N-acetylmuramate dehydrogenase: SCD82.14.
* D-Alanine <=> D-Alanyl-D-alanine. ATP + 2 D-Alanine <=> ADP + Orthophosphate + D-Alanyl-D-alanine (R01150, EC 6.3.2.4). Catalysed by D-alanine-D-alanine ligase: SC7A1.04 (SCO5560).
* trans,trans-Farnesyl diphosphate => di-trans,poly-cis-Undecaprenyl diphosphate. trans,trans-Farnesyl diphosphate + 8 Isopentenyl diphosphate <=> di-trans,poly-cis-Undecaprenyl diphosphate + 8 Diphosphate (R06447, EC 2.5.1.31). Catalysed by undecaprenyl diphosphate synthase: uppS (SCO2509).
* di-trans,poly-cis-Undecaprenyl diphosphate => di-trans,poly-cis-Undecaprenyl phosphate. di-trans,poly-cis-Undecaprenyl diphosphate + H2O <=> di-trans,poly-cis-Undecaprenyl phosphate + Orthophosphate (R05627, EC 3.6.1.27). Catalysed by undecaprenyl-diphosphatase: 2SCG61.08 (SCO1326), SC4G1.13 (SCO7047); undecaprenyl-diphosphatase: SCD72A.19 (SCO4133).

## Other genes on the map
* SCK7.12 (SCO5039): putative penicillin-binding protein [K05366; EC 2.4.99.28, 3.4.16.4]
* SC4A10.18c (SCO2085): putative cell division protein [K03588; EC 2.4.99.28]
* SCH69.16 (SCO3846): putative FtsW/RodA/SpoVE family cell cycle protein [K03588; EC 2.4.99.28]
* SC6G9.31 (SCO5302): putative integral membrane cell-cycle protein [K03588; EC 2.4.99.28]
* sfr (SCO2607): Sfr protein [K05837; EC 2.4.99.28]
* SCC88.19c (SCO2608): penicillin binding protein [K05515; EC 3.4.16.4]
* SC4A10.23c (SCO2090): cell division protein [K03587; EC 3.4.16.4]
* SCI39.22 (SCO1875): putative secreted penicillin binding protein [K05364]
* SCH69.17 (SCO3847): putative secreted penicillin-binding protein [K05364]
* 2SC10A7.17 (SCO4013): putative secreted penicillin-binding protein [K05364]
* SC6G9.32 (SCO5301): putative secreted penicillin-binding protein [K05364]
* SCGD3.12 (SCO3811): putative D-alanyl-D-alanine carboxypeptidase [K07258; EC 3.4.16.4]
* SCD6.17c (SCO4439): putative D-alanyl-D-alanine carboxypeptidase [K07258; EC 3.4.16.4]
* SC5G8.15c (SCO4847): putative D-alanyl-D-alanine carboxypeptidase [K07258; EC 3.4.16.4]
* SC4G1.16c (SCO7050): putative D-alanyl-D-alanine carboxypeptidase [K07258; EC 3.4.16.4]
* SCE9.15c (SCO3408): conserved hypothetical protein [K07259; EC 3.4.16.4, 3.4.21.-]
* SC9B2.18c (SCO6131): putative carboxypeptidase [K07259; EC 3.4.16.4, 3.4.21.-]

Name of this pathway: Peptidoglycan biosynthesis - Streptomyces coelicolor
KEGG pathway sco00550
Class: Metabolism > Glycan biosynthesis and metabolism

Peptidoglycan is a macromolecule made of long aminosugar strands cross-linked by short peptides. It forms the cell wall in bacteria surrounding the cytoplasmic membrane. The glycan strands are typically comprised of repeating N-acetylglucosamine (GlcNAc) and N-acetylmuramic acid (MurNAc) disaccharides. Each MurNAc is linked to a peptide of three to five amino acid residues. Disaccharide subunits are first assembled on the cytoplasmic side of the bacterial membrane on a polyisoprenoid anchor (lipid I and II). Polymerization of disaccharide subunits by transglycosylases and cross-linking of glycan strands by transpeptidases occur on the other side of the membrane. Bacterial cell wall biosynthesis inhibitors form a major class of antibiotics.
